RNA processing > RNA modification > thiolation > CTU1-URM1 pathway > sulfur carrier protein (URM1)
Actinidia chinensis, MapMan bin assignment (PLAZA 5.0)

Identifier: 16.5.5.1.2
Parent bin: RNA processing > RNA modification > thiolation > CTU1-URM1 pathway

Genes assigned to this bin (2):
- Actinidia09582
- Actinidia31456
